Pathway: Peroxisome - Leptotrichia mesophila
KEGG pathway lmes04146
Organism: Leptotrichia mesophila (Prokaryotes > Bacteria > Fusobacteriota > Leptotrichia)
Projected from a reference pathway through KEGG orthologs, so not all of it need apply to this organism.
Only part of this genome's gene assignments is listed here.
Class: Cellular Processes > Transport and catabolism

Peroxisomes are essential organelles that play a key role in redox signalling and lipid homeostasis. They contribute to many crucial metabolic processes such as fatty acid oxidation, biosynthesis of ether lipids and free radical detoxification. The biogenesis of peroxisomes starts with the early peroxins PEX3, PEX16 and PEX19 and proceeds via several steps. The import of membrane proteins into peroxisomes needs PEX19 for recognition, targeting and insertion via docking at PEX3. Matrix proteins in the cytosol are recognized by peroxisomal targeting signals (PTS) and transported to the docking complex at the peroxisomal membrane. Peroxisomes' deficiencies lead to severe and often fatal inherited peroxisomal disorders (PD). PDs are usually classified in two groups. The first group is disorders of peroxisome biogenesis which include Zellweger syndrome, and the second group is single peroxisomal enzyme deficiencies.

## Genes
- mvk (AB8B23_11170): mevalonate kinase [K00869; EC 2.7.1.36]
